Solute transport > channels > MCU calcium uniporter complex > channel component MCU
Avicennia marina, MapMan bin assignment (PLAZA 5.0)

Identifier: 24.3.15.1
Parent bin: Solute transport > channels > MCU calcium uniporter complex

Genes assigned to this bin (6):
MSTRG.12723, MSTRG.15414, MSTRG.17937, MSTRG.25145, MSTRG.2934, MSTRG.3393
